Organism: Oryza sativa Japonica Group
Source: MapMan bin assignment (MapMan store resource 541)

Genes assigned to this bin (1):
- q8hcp0|q8hcp0_orysj

MapMan bin: Protein biosynthesis > organelle machinery > mitochondrial ribosome biogenesis > small ribosomal subunit proteome > component uS13c or uS13m
Identifier: 17.6.1.3.12
Parent bin: Protein biosynthesis > organelle machinery > mitochondrial ribosome biogenesis > small ribosomal subunit proteome
